# Coenzyme metabolism > iron-sulfur cluster assembly machinery > cytosolic CIA system > assembly phase > redox-dependent regulator (BolA2)

Organism: Manihot esculenta
Source: MapMan bin assignment (MapMan store resource 540)

Genes assigned to this bin (1):
- LOC110627336 (protein BOLA2)

Identifier: 7.11.3.1.4
Parent bin: Coenzyme metabolism > iron-sulfur cluster assembly machinery > cytosolic CIA system > assembly phase
